One subsystem of AGORA2 Peptostreptococcus stis DSM 17678, a genome-scale metabolic model of Peptostreptococcus stis DSM 17678, version 2.01: 11 reactions and 9 genes.
Reactions are grouped by the subsystem they have in other AGORA2 strains.

1. 3,4-Dihydroxy-2-butanone-4-phosphate synthase, EC 4.1.99.12
   D-ribulose 5-phosphate(2-) => 3,4-dihydroxy-2-butanone 4-phosphate + Formate + H+  (cytoplasm)
   Genes: 596315.3.1616_6.peg
   MetaNetX MNXR26412

2. riboflavin synthase, EC 2.5.1.9
   4-(1-D-Ribitylamino)-5-aminouracil + 3,4-dihydroxy-2-butanone 4-phosphate => 6,7-Dimethyl-8-(1-D-ribityl)lumazine + 2 H2O + phosphate  (cytoplasm)
   Genes: 596315.3.1617_8.peg
   MetaNetX MNXR82301

3. riboflavin synthase, EC 2.5.1.9
   2 6,7-Dimethyl-8-(1-D-ribityl)lumazine => 4-(1-D-Ribitylamino)-5-aminouracil + Riboflavin  (cytoplasm)
   Genes: 596315.3.1615_10.peg
   MetaNetX MNXR84099

4. Riboflavin Kinase, EC 2.7.1.26
   ATP + Riboflavin => ADP + FMN + H+  (cytoplasm)
   Genes: 596315.3.1369_17_19.peg
   KEGG R00549; MetaNetX MNXR103429

5. FMN Adenylyltransferase, EC 2.7.7.2
   ATP + FMN + H+ => FAD + Diphosphate  (cytoplasm)
   Genes: 596315.3.1369_17_19.peg
   Rhea 17240; KEGG R00161; MetaNetX MNXR95501

6. GTP cyclohydrolase II, EC 3.5.4.25
   GTP + 3 H2O => 2,5-Diamino-6-hydroxy-4-(5-phosphoribosylamino)-pyrimidine + Formate + 2 H+ + Diphosphate  (cytoplasm)
   Genes: 596315.3.1616_6.peg
   MetaNetX MNXR2835

7. diaminohydroxyphosphoribosylaminopyrimidine deaminase, EC 3.5.4.26
   2,5-Diamino-6-hydroxy-4-(5-phosphoribosylamino)-pyrimidine + H2O + H+ => 5-Amino-6-(5-phosphoribosylamino)uracil + Ammonium  (cytoplasm)
   Genes: g.2602.peg.86 and g.2602.peg.86
   MetaNetX MNXR82287

8. 5-amino-6-(5-phosphoribosylamino)uracil reductase, EC 1.1.1.193
   5-Amino-6-(5-phosphoribosylamino)uracil + H+ + NADPH => 5-Amino-6-(5-phosphoribitylamino)uracil + NADP+  (cytoplasm)
   Genes: 596315.3.1614_2_5.peg
   MetaNetX MNXR745

9. GTP cyclohydrolase II (25drapp), EC 3.5.4.25
   GTP + 3 H2O => 2,5-Diamino-6-(ribosylamino)-4-(3H)-pyrimidinone 5-phosphate + Formate + 2 H+ + Diphosphate  (cytoplasm)
   Genes: 596315.3.peg.1616

10. diaminohydroxyphosphoribosylaminopryrimidine deaminase (25drapp), EC 3.5.4.26
   2,5-Diamino-6-(ribosylamino)-4-(3H)-pyrimidinone 5-phosphate + H2O + H+ => 5-Amino-6-(5-phosphoribosylamino)uracil + Ammonium  (cytoplasm)
   Genes: 596315.3.1614_2_5.peg

11. GTP diphosphokinase, EC 2.7.6.5
   ATP + GTP => AMP + Guanosine 3-diphosphate 5-triphosphate + H+  (cytoplasm)
   Genes: g.2602.peg.1694 or g.2602.peg.779
   MetaNetX MNXR69192

Genes: 596315.3.1614_2_5.peg, 596315.3.1616_6.peg, g.2602.peg.86, 596315.3.1369_17_19.peg, 596315.3.peg.1616, g.2602.peg.1694, g.2602.peg.779, 596315.3.1617_8.peg, 596315.3.1615_10.peg

Subsystem: Vitamin B2 metabolism